Organism: Kocuria palustris PEL. Proteins placed by automatic annotation (unreviewed entries).

Other members. Genes: lspA (C884_00424, M2WD88)

Pathway: lipoprotein biosynthesis (signal peptide cleavage) (protein modification) in Kocuria palustris PEL.
